Regulation of MITF-M-dependent genes involved in cell cycle and proliferation

Organism: Canis familiaris
Source: Reactome R-CFA-9825892

Inferred computationally, by protein orthology, from the curated human pathway; names of forms and residue numbers follow that pathway's proteins.

Evidence (PubMed): 25670789, 17182868, 20726948, 31123060, 15716956, 21258399, 16455654, 17371876, 15623583, 18786412

Part of: MITF-M-dependent gene expression

Steps:

(1) HINT1, HDAC1, and SIN3A bind CTNNB1 at the CCND1 promoter
TCF/LEF:CTNNB1:CCND1 gene + HINT1 dimer + SIN3A + HDAC1 -> HINT1:HDAC1:SIN3A:TCF/LEF:CTNNB1:CCND1 gene
Takes place in: nucleoplasm
Where:
  TCF/LEF:CTNNB1:CCND1 gene = complex of TCF/LEF:CTNNB1, Ghost homologue of CCND1 gene
  TCF/LEF:CTNNB1 = complex of TCF/LEF, CTNNB1
  TCF/LEF = any of TCF7L1, TCF7L2, LEF1, TCF7
  HINT1 dimer = complex of 2 Homologues of HINT1
  Homologues of HINT1 = any of A0A8I3NMM1, LOC100684571
  HINT1:HDAC1:SIN3A:TCF/LEF:CTNNB1:CCND1 gene = complex of TCF/LEF:CTNNB1:CCND1 gene, HINT1 dimer, SIN3A, HDAC1
Evidence (PubMed): 22647378

Participating genes (9): A0A8I3NMM1, CTNNB1, HDAC1, LEF1, LOC100684571, SIN3A, TCF7, TCF7L1, TCF7L2